A KEGG organism pathway
Organism: Sulfurimonas denitrificans (Prokaryotes > Bacteria > Campylobacterota > Sulfurimonas)
The steps and any description are KEGG's general ones. This genome's genes are matched to them by orthology.

Reaction sequence 1 (genes listed for only part of it):
(1) UDP-N-acetyl-alpha-D-glucosamine => UDP-3-O-(3-hydroxytetradecanoyl)-N-acetylglucosamine. (3R)-3-Hydroxytetradecanoyl-[acyl-carrier protein] + UDP-N-acetyl-alpha-D-glucosamine <=> Acyl-carrier protein + UDP-3-O-(3-hydroxytetradecanoyl)-N-acetylglucosamine (R04567, EC 2.3.1.129). Catalysed by UDP-N-acetylglucosamine acyltransferase: Suden_1463.
(2) UDP-3-O-(3-hydroxytetradecanoyl)-N-acetylglucosamine => UDP-3-O-(3-hydroxytetradecanoyl)-D-glucosamine. UDP-3-O-(3-hydroxytetradecanoyl)-N-acetylglucosamine + H2O <=> UDP-3-O-(3-hydroxytetradecanoyl)-D-glucosamine + Acetate (R04587, EC 3.5.1.108). Catalysed by UDP-3-O-[3-hydroxymyristoyl] N-acetylglucosamine deacetylase: Suden_0672.
(3) UDP-3-O-(3-hydroxytetradecanoyl)-D-glucosamine => UDP-2,3-bis(3-hydroxytetradecanoyl)glucosamine. UDP-3-O-(3-hydroxytetradecanoyl)-D-glucosamine + (3R)-3-Hydroxytetradecanoyl-[acyl-carrier protein] <=> UDP-2,3-bis(3-hydroxytetradecanoyl)glucosamine + Acyl-carrier protein (R04550, EC 2.3.1.191). Catalysed by UDP-3-O-[3-hydroxymyristoyl] glucosamine N-acyltransferase: Suden_1138, Suden_1139.
(4) UDP-2,3-bis(3-hydroxytetradecanoyl)glucosamine => Lipid X. UDP-2,3-bis(3-hydroxytetradecanoyl)glucosamine + H2O <=> UMP + Lipid X (R04549, EC 3.6.1.54). Catalysed by UDP-2,3-diacylglucosamine hydrolase: Suden_1532.
(5) UDP-2,3-bis(3-hydroxytetradecanoyl)glucosamine + Lipid X => Lipid A disaccharide. UDP-2,3-bis(3-hydroxytetradecanoyl)glucosamine + Lipid X <=> UDP + Lipid A disaccharide (R04606, EC 2.4.1.182). Catalysed by lipid-A-disaccharide synthase: Suden_0903.
(6) Lipid A disaccharide => 2,3,2'3'-Tetrakis(3-hydroxytetradecanoyl)-D-glucosaminyl-1,6-beta-D-glucosamine 1,4'-bisphosphate. ATP + Lipid A disaccharide <=> ADP + 2,3,2'3'-Tetrakis(3-hydroxytetradecanoyl)-D-glucosaminyl-1,6-beta-D-glucosamine 1,4'-bisphosphate (R04657, EC 2.7.1.130). Catalysed by tetraacyldisaccharide 4'-kinase: Suden_0853.
(7) 2,3,2'3'-Tetrakis(3-hydroxytetradecanoyl)-D-glucosaminyl-1,6-beta-D-glucosamine 1,4'-bisphosphate => 3-Deoxy-D-manno-octulosonyl-lipid IV(A). 2,3,2'3'-Tetrakis(3-hydroxytetradecanoyl)-D-glucosaminyl-1,6-beta-D-glucosamine 1,4'-bisphosphate + CMP-3-deoxy-D-manno-octulosonate <=> 3-Deoxy-D-manno-octulosonyl-lipid IV(A) + CMP (R04658, EC 2.4.99.12). Catalysed by 3-deoxy-D-manno-octulosonic-acid transferase: Suden_0446.
(8) 3-Deoxy-D-manno-octulosonyl-lipid IV(A) => KDO2-lipid IVA. 3-Deoxy-D-manno-octulosonyl-lipid IV(A) + CMP-3-deoxy-D-manno-octulosonate <=> KDO2-lipid IVA + CMP (R05074, EC 2.4.99.13). Catalysed by 3-deoxy-D-manno-octulosonic-acid transferase: Suden_0446.
(9) KDO2-lipid IVA => Lauroyl-KDO2-lipid IV(A). Dodecanoyl-[acyl-carrier protein] + KDO2-lipid IVA <=> Lauroyl-KDO2-lipid IV(A) + Acyl-carrier protein (R05146, EC 2.3.1.241). Catalysed by Kdo2-lipid IVA lauroyltransferase/acyltransferase: Suden_1676.
(10) Lauroyl-KDO2-lipid IV(A) => KDO2-lipid A. Reaction R05075. No gene is listed for this step.

Further reactions:
D-Arabinose 5-phosphate => 3-Deoxy-D-manno-octulosonate 8-phosphate. 3-Deoxy-D-manno-octulosonate 8-phosphate + Orthophosphate <=> Phosphoenolpyruvate + D-Arabinose 5-phosphate + H2O (R03254, EC 2.5.1.55). Catalysed by 2-dehydro-3-deoxyphosphooctonate aldolase (KDO 8-P synthase): Suden_0401.
3-Deoxy-D-manno-octulosonate 8-phosphate => 3-Deoxy-D-manno-octulosonate. 3-Deoxy-D-manno-octulosonate 8-phosphate + H2O <=> 3-Deoxy-D-manno-octulosonate + Orthophosphate (R03350, EC 3.1.3.45). Catalysed by 3-deoxy-D-manno-octulosonate 8-phosphate phosphatase (KDO 8-P phosphatase): Suden_1079.
3-Deoxy-D-manno-octulosonate => CMP-3-deoxy-D-manno-octulosonate. CTP + 3-Deoxy-D-manno-octulosonate <=> Diphosphate + CMP-3-deoxy-D-manno-octulosonate (R03351, EC 2.7.7.38). Catalysed by 3-deoxy-manno-octulosonate cytidylyltransferase (CMP-KDO synthetase): Suden_0727.
Sedoheptulose 7-phosphate <=> D-glycero-beta-D-manno-Heptose 7-phosphate (R05645, EC 5.3.1.28). Catalysed by D-sedoheptulose 7-phosphate isomerase: Suden_0573, Suden_0184.
D-glycero-beta-D-manno-Heptose 7-phosphate => D-glycero-beta-D-manno-Heptose 1,7-bisphosphate. ATP + D-glycero-beta-D-manno-Heptose 7-phosphate <=> ADP + D-glycero-beta-D-manno-Heptose 1,7-bisphosphate (R05646, EC 2.7.1.167). Catalysed by D-beta-D-heptose 7-phosphate kinase / D-beta-D-heptose 1-phosphate adenosyltransferase: Suden_0580.
D-glycero-beta-D-manno-Heptose 1,7-bisphosphate => D-glycero-beta-D-manno-Heptose 1-phosphate. D-glycero-beta-D-manno-Heptose 1,7-bisphosphate + H2O <=> D-glycero-beta-D-manno-Heptose 1-phosphate + Orthophosphate (R05647, EC 3.1.3.82). Catalysed by D-glycero-D-manno-heptose 1,7-bisphosphate phosphatase: Suden_0574.
D-glycero-beta-D-manno-Heptose 1-phosphate => ADP-D-glycero-beta-D-manno-heptose. ATP + D-glycero-beta-D-manno-Heptose 1-phosphate <=> Diphosphate + ADP-D-glycero-beta-D-manno-heptose (R05644, EC 2.7.7.70). Catalysed by D-beta-D-heptose 7-phosphate kinase / D-beta-D-heptose 1-phosphate adenosyltransferase: Suden_0580.
ADP-D-glycero-beta-D-manno-heptose <=> ADP-L-glycero-beta-D-manno-heptose (R05176, EC 5.1.3.20). Catalysed by ADP-L-glycero-D-manno-heptose 6-epimerase: Suden_0579.
Sedoheptulose 7-phosphate <=> D-glycero-alpha-D-manno-Heptose 7-phosphate (R09769, EC 5.3.1.28). Catalysed by D-sedoheptulose 7-phosphate isomerase: Suden_0573, Suden_0184.
D-glycero-alpha-D-manno-Heptose 1,7-bisphosphate => D-glycero-alpha-D-manno-Heptose 1-phosphate. D-glycero-alpha-D-manno-Heptose 1,7-bisphosphate + H2O <=> D-glycero-alpha-D-manno-Heptose 1-phosphate + Orthophosphate (R09771, EC 3.1.3.83). Catalysed by D-glycero-D-manno-heptose 1,7-bisphosphate phosphatase: Suden_0574.
Octadecanoyl-[acyl-carrier protein] + H. pylori KDO2-lipid IVA <=> Stearoyl-KDO2-lipid IVA + Acyl-carrier protein (R12193, EC 2.3.1.-). Catalysed by Kdo2-lipid IVA lauroyltransferase/acyltransferase: Suden_1676.
D-Arabinose 5-phosphate <=> D-Ribulose 5-phosphate (R01530, EC 5.3.1.13). Catalysed by arabinose-5-phosphate isomerase: Suden_0213.
3-Deoxy-D-manno-octulosonyl-lipid IV(A) + CMP-3-deoxy-D-manno-octulosonate <=> Di[3-deoxy-D-manno-octulosonyl]-lipid IV(A) + CMP (R06285, EC 2.4.99.13). Catalysed by 3-deoxy-D-manno-octulosonic-acid transferase: Suden_0446.

Other genes on the map:
Suden_0589: Lipopolysaccharide heptosyltransferase I [K02841; EC 2.4.99.23]
Suden_0582: Lipopolysaccharide heptosyltransferase II [K02843; EC 2.4.99.24]
Suden_1699: O-antigen polymerase [K02847; EC 2.4.99.26]

The pathway described above: Lipopolysaccharide biosynthesis - Sulfurimonas denitrificans
KEGG pathway tdn00540
Class: Metabolism > Glycan biosynthesis and metabolism

Lipopolysaccharide (LPS) is the major component of the outer membrane of Gram-negative bacteria consisting of three domains: a hydrophobic anchor called lipid A, a non-repeating core oligosaccharide (OS) and a repetitive glycan polymer called O-antigen or O-polysaccharide (O-PS). The enzymes for the biosynthesis of lipid A are well conserved among Gram-negative bacterial species. The core OS connecting lipid A with O-antigen is divided into inner and outer parts. Five core types, K-12 and R1-R4, are identified in Escherichia coli, with the common inner part composed of Kdo (ketodeoxyoctulosonic acid) and Hep (heptose) residues and the outer part made of various sugar residues. O-antigen is the most variable part used for serotyping of pathogenic Escherichia coli, where about 170 types are known. All three domains are involved in toxicity, pathogenicity, antimicrobial resistance and other activities.
